EMBL GEMs Tropicibacter naphthalenivorans DSM 19561: Cysteine Metabolism
Organism: Tropicibacter naphthalenivorans DSM 19561
11 reactions and 19 genes.
The model file names no subsystems; reactions are grouped by the subsystem or pathway that their identifiers have in BiGG, VMH, KEGG or MetaCyc, so a group may be only a fragment of its pathway.

1. Alanyl aminopeptidase (cys-gly), EC 3.4.13.18
   Cys-Gly + H2O => L-Cysteine + Glycine  (cytosol)
   Genes: WP_058245663.1 or WP_058246590.1 or WP_058248335.1

2. Cysteine Desulfhydrase, EC 4.4.1.8
   L-Cysteine + H2O => Hydrogen sulfide + Ammonium + Pyruvate  (cytosol)
   Genes: WP_058246965.1

3. Cysteine synthase, EC 2.5.1.65
   O-Acetyl-L-serine + Hydrogen sulfide => Acetate + L-Cysteine + H+  (cytosol)
   Genes: WP_058246513.1 or WP_058246672.1

4. Sulfate adenyltransferase, EC 2.7.7.4
   ATP + GTP + H2O + Sulfate => Adenosine 5'-phosphosulfate + GDP + Phosphate + Diphosphate  (cytosol)
   Genes: WP_058248481.1

5. Adenylyl-sulfate kinase, EC 2.7.1.25
   Adenosine 5'-phosphosulfate + ATP => ADP + H+ + 3'-Phosphoadenylyl sulfate  (cytosol)
   Genes: WP_058249292.1

6. Phosphoadenylyl-sulfate reductase (thioredoxin), EC 1.8.4.8
   3'-Phosphoadenylyl sulfate + Reduced thioredoxin => 2 H+ + Adenosine 3',5'-bisphosphate + Sulfite + Oxidized thioredoxin  (cytosol)
   Genes: WP_058247809.1 or WP_058248016.1 or WP_058248441.1 or WP_058249516.1

7. 3',5'-bisphosphate nucleotidase, EC 3.1.3.7
   H2O + Adenosine 3',5'-bisphosphate => AMP + Phosphate  (cytosol)
   Genes: WP_058246755.1 or WP_058247891.1

8. Sulfite reductase  NADPH2, EC 1.8.1.2
   5 H+ + 3 Nicotinamide adenine dinucleotide phosphate - reduced + Sulfite => 3 H2O + Hydrogen sulfide + 3 Nicotinamide adenine dinucleotide phosphate  (cytosol)
   Genes: WP_058249041.1

9. Phosphoadenylyl-sulfate reductase (glutaredoxin), EC 1.8.4.8
   Glutaredoxin (reduced) + 3'-Phosphoadenylyl sulfate => Glutaredoxin (oxidized) + 2 H+ + Adenosine 3',5'-bisphosphate + Sulfite  (cytosol)
   Genes: WP_058248029.1

10. Serine O-acetyltransferase, EC 2.3.1.30
   Acetyl-CoA + L-Serine <=> O-Acetyl-L-serine + Coenzyme A  (cytosol)
   Genes: WP_058248211.1 or WP_058248359.1

11. O-acetyl-L-serine sulfhydrylase, EC 2.5.1.47
   O-Acetyl-L-serine + Thiosulfate => Acetate + S-Sulfo-L-cysteine  (cytosol)
   Genes: WP_058248099.1

Genes: WP_058249292.1, WP_058245663.1, WP_058246590.1, WP_058248335.1, WP_058246755.1, WP_058247891.1, WP_058246965.1, WP_058246513.1, WP_058246672.1, WP_058247809.1, WP_058248016.1, WP_058248441.1, WP_058249516.1, WP_058248029.1, WP_058248481.1, WP_058248211.1, WP_058248359.1, WP_058248099.1, WP_058249041.1